L-proline biosynthesis in Methylobacterium variabile

Class: Amino-acid biosynthesis. Proteins placed by automatic annotation (unreviewed entries).

Sub-pathway: L-glutamate 5-semialdehyde from L-glutamate
Step 1 of 2: glutamate 5-kinase (EC 2.7.2.11). Genes: proB (VQ02_18915, A0A0J6SHB6)
  L-glutamate + ATP = L-glutamyl 5-phosphate + ADP [RHEA:14877]
Step 2 of 2: glutamate-5-semialdehyde dehydrogenase (EC 1.2.1.41). Genes: proA (VQ02_03575, A0A0J6VSP6)
  L-glutamate 5-semialdehyde + phosphate + NADP(+) = L-glutamyl 5-phosphate + NADPH + H(+) [RHEA:19541]

Sub-pathway: L-proline from L-glutamate 5-semialdehyde
Step 1 of 1: pyrroline-5-carboxylate reductase (EC 1.5.1.2). Genes: proC (VQ02_17095, A0A0J6V9E7)
  L-proline + NAD(+) = (S)-1-pyrroline-5-carboxylate + NADH + 2 H(+) [RHEA:14105]
  L-proline + NADP(+) = (S)-1-pyrroline-5-carboxylate + NADPH + 2 H(+) [RHEA:14109]
